A KEGG organism pathway
Organism: Populus nigra (Lombardy poplar) (Eukaryotes > Plants > Eudicots > Willow family)
Projected from a reference pathway through KEGG orthologs, so not all of it need apply to this organism.

## Interactions and regulation (reference wiring, genes placed by orthology)
  133672359 [PEX1] is linked to 133682362 [PEX6] (relation type not given).

## Genes
  133671403: isocitrate dehydrogenase [NADP] [K00031; EC 1.1.1.42]
  133681079: isocitrate dehydrogenase [NADP] isoform X1 [K00031; EC 1.1.1.42]
  133696140: isocitrate dehydrogenase [NADP]-like isoform X1 [K00031; EC 1.1.1.42]
  133699767: isocitrate dehydrogenase [NADP]-like [K00031; EC 1.1.1.42]
  133704305: isocitrate dehydrogenase [NADP]-like isoform X1 [K00031; EC 1.1.1.42]
  133679715: xanthine dehydrogenase 1-like isoform X1 [K00106; EC 1.17.1.4, 1.17.3.2]
  133667844: acyl-coenzyme A oxidase 3, peroxisomal-like [K00232; EC 1.3.3.6]
  133669929: acyl-coenzyme A oxidase 3, peroxisomal-like [K00232; EC 1.3.3.6]
  133673419: acyl-coenzyme A oxidase 2, peroxisomal-like [K00232; EC 1.3.3.6]
  133673534: peroxisomal acyl-coenzyme A oxidase 1-like [K00232; EC 1.3.3.6]
  133677728: acyl-coenzyme A oxidase 4, peroxisomal-like [K00232; EC 1.3.3.6]
  133689756: acyl-coenzyme A oxidase 4, peroxisomal-like isoform X1 [K00232; EC 1.3.3.6]
  133694807: acyl-coenzyme A oxidase 2, peroxisomal-like [K00232; EC 1.3.3.6]
  133701873: peroxisomal acyl-coenzyme A oxidase 1-like [K00232; EC 1.3.3.6]
  133674430: probable sarcosine oxidase [K00306; EC 1.5.3.1, 1.5.3.7]
  133687758: probable sarcosine oxidase [K00306; EC 1.5.3.1, 1.5.3.7]
  133688109: phytanoyl-CoA dioxygenase [K00477; EC 1.14.11.18]
  133679869: serine--glyoxylate aminotransferase-like [K00830; EC 2.6.1.44, 2.6.1.45, 2.6.1.51]
  133705261: serine--glyoxylate aminotransferase [K00830; EC 2.6.1.44, 2.6.1.45, 2.6.1.51]
  133670220: mevalonate kinase-like [K00869; EC 2.7.1.36]
  133694812: mevalonate kinase-like [K00869; EC 2.7.1.36]
  133700231: uncharacterized protein LOC133700231 [K01578; EC 4.1.1.9]
  133703837: LOW QUALITY PROTEIN: uncharacterized protein LOC133703837 [K01578; EC 4.1.1.9]
  133680438: hydroxymethylglutaryl-CoA lyase, mitochondrial [K01640; EC 4.1.3.4]
  133687805: uncharacterized protein LOC133687805 isoform X1 [K01640; EC 4.1.3.4]
  133668953: long chain acyl-CoA synthetase 7, peroxisomal [K01897; EC 6.2.1.3]
  133671366: probable acyl-activating enzyme 16, chloroplastic [K01897; EC 6.2.1.3]
  133678860: long chain acyl-CoA synthetase 4 [K01897; EC 6.2.1.3]
  133679381: probable CoA ligase CCL6 isoform X1 [K01897; EC 6.2.1.3]
  133682475: long chain acyl-CoA synthetase 8-like [K01897; EC 6.2.1.3]
  133691650: probable acyl-activating enzyme 16, chloroplastic [K01897; EC 6.2.1.3]
  133692357: long chain acyl-CoA synthetase 1-like isoform X1 [K01897; EC 6.2.1.3]
  133692425: long chain acyl-CoA synthetase 9, chloroplastic-like [K01897; EC 6.2.1.3]
  133694675: long chain acyl-CoA synthetase 9, chloroplastic-like isoform X1 [K01897; EC 6.2.1.3]
  133697845: long chain acyl-CoA synthetase 6, peroxisomal-like [K01897; EC 6.2.1.3]
  133701320: long chain acyl-CoA synthetase 4-like [K01897; EC 6.2.1.3]
  133674590: nudix hydrolase 19, chloroplastic [K03426; EC 3.6.1.22]
  133689948: nudix hydrolase 19, chloroplastic-like isoform X1 [K03426; EC 3.6.1.22]
  133691243: catalase isozyme 1 [K03781; EC 1.11.1.6]
  133694976: catalase-2 isoform X1 [K03781; EC 1.11.1.6]
  133695452: catalase isozyme 1-like [K03781; EC 1.11.1.6]
  133668796: superoxide dismutase [Mn], mitochondrial-like [K04564; EC 1.15.1.1]
  133668879: superoxide dismutase [Mn], mitochondrial-like [K04564; EC 1.15.1.1]
  133676235: superoxide dismutase [Fe], chloroplastic-like [K04564; EC 1.15.1.1]
  133667942: superoxide dismutase [Cu-Zn] 2-like [K04565; EC 1.15.1.1]
  133669160: superoxide dismutase [Cu-Zn] [K04565; EC 1.15.1.1]
  133669564: superoxide dismutase [Cu-Zn] 2-like isoform X1 [K04565; EC 1.15.1.1]
  133679350: superoxide dismutase [Cu-Zn], chloroplastic-like [K04565; EC 1.15.1.1]
  133680604: superoxide dismutase [Cu-Zn], chloroplastic-like [K04565; EC 1.15.1.1]
  133695235: superoxide dismutase [Cu-Zn] 2 [K04565; EC 1.15.1.1]
  133699604: superoxide dismutase [Cu-Zn], chloroplastic [K04565; EC 1.15.1.1]
  133688557: peroxisome biogenesis protein 2-like isoform X1 [K06664; EC 2.3.2.27, 2.3.2.36]
  133700695: peroxisome biogenesis protein 2-like isoform X1 [K06664; EC 2.3.2.27, 2.3.2.36]
  133680866: 3-ketoacyl-CoA thiolase 2, peroxisomal-like [K07513; EC 2.3.1.16]
  133692535: 3-ketoacyl-CoA thiolase 2, peroxisomal-like [K07513; EC 2.3.1.16]
  133692559: 3-ketoacyl CoA thiolase 1, peroxisomal-like [K07513; EC 2.3.1.16]
  133701467: 3-ketoacyl-CoA thiolase 2, peroxisomal [K07513; EC 2.3.1.16]
  133675952: glycolate oxidase [K11517; EC 1.1.3.15]
  133699493: glycolate oxidase-like isoform X1 [K11517; EC 1.1.3.15]
  133702091: peroxisomal (S)-2-hydroxyacid oxidase GLO4-like isoform X1 [K11517; EC 1.1.3.15]
  133702093: peroxisomal (S)-2-hydroxyacid oxidase GLO4-like [K11517; EC 1.1.3.15]
  133703454: glycolate oxidase-like [K11517; EC 1.1.3.15]
  133699221: 2-hydroxyacyl-CoA lyase [K12261; EC 4.1.2.63]
  133681099: delta(3,5)-Delta(2,4)-dienoyl-CoA isomerase, peroxisomal [K12663; EC 5.3.3.21]
  133678398: peroxisomal 2,4-dienoyl-CoA reductase [(3E)-enoyl-CoA-producing]-like [K13237; EC 1.3.1.124]
  133690228: peroxisomal 2,4-dienoyl-CoA reductase [(3E)-enoyl-CoA-producing]-like [K13237; EC 1.3.1.124]
  133681452: peroxisome biogenesis protein 16 isoform X1 [K13335]
  133675089: peroxisome biogenesis protein 3-2-like [K13336]
  133678947: peroxisome biogenesis protein 3-2-like isoform X1 [K13336]
  133680973: peroxisome biogenesis protein 19-2-like [K13337]
  133672359: peroxin-1 [K13338; EC 3.6.4.-]
  133682362: peroxin-6 [K13339; EC 3.6.4.-]
  133680821: peroxisome biogenesis protein 5-like isoform X1 [K13342]
  133690137: peroxisome biogenesis factor 10 [K13346; EC 2.3.2.27]
  133688641: protein sym-1-like [K13347]
  133668787: uncharacterized protein LOC133668787 isoform X1 [K13348]
  133679266: uncharacterized protein LOC133679266 [K13348]
  133680843: uncharacterized protein LOC133680843 [K13348]
  133668668: alcohol-forming fatty acyl-CoA reductase-like [K13356; EC 1.2.1.84]
  133676610: fatty acyl-CoA reductase 2, chloroplastic [K13356; EC 1.2.1.84]
  133677670: fatty acyl-CoA reductase 2, chloroplastic-like isoform X1 [K13356; EC 1.2.1.84]
  133679306: alcohol-forming fatty acyl-CoA reductase-like [K13356; EC 1.2.1.84]
  133680631: fatty acyl-CoA reductase 3-like [K13356; EC 1.2.1.84]
  133689300: LOW QUALITY PROTEIN: fatty acyl-CoA reductase 2, chloroplastic-like [K13356; EC 1.2.1.84]
  133698883: fatty acyl-CoA reductase 3-like isoform X1 [K13356; EC 1.2.1.84]
  133699393: alcohol-forming fatty acyl-CoA reductase-like [K13356; EC 1.2.1.84]
  133706313: alcohol-forming fatty acyl-CoA reductase-like [K13356; EC 1.2.1.84]
  133673028: ABC transporter D family member 1-like [K25819; EC 7.6.2.4]
  133693282: ABC transporter D family member 1 [K25819; EC 7.6.2.4]

This pathway is Peroxisome - Populus nigra (Lombardy poplar).
KEGG pathway pnz04146
Class: Cellular Processes > Transport and catabolism
